A KEGG organism pathway
Organism: Anaerobutyricum hallii (Prokaryotes > Bacteria > Clostridia > Anaerobutyricum)
Projected from a reference pathway through KEGG orthologs, so not all of it need apply to this organism.

Reaction sequence 1
1. Uracil <=> 5,6-Dihydrouracil. 5,6-Dihydrouracil + NAD+ <=> Uracil + NADH + H+ (R00977, EC 1.3.1.1). Catalysed by dihydropyrimidine dehydrogenase (NAD+) subunit PreT: EHLA_1851; dihydropyrimidine dehydrogenase (NAD+) subunit PreA: EHLA_1850.
2. 5,6-Dihydrouracil <=> 3-Ureidopropionate. 5,6-Dihydrouracil + H2O <=> 3-Ureidopropionate (R02269, EC 3.5.2.2). Catalysed by dihydropyrimidinase: EHLA_1849.
3. 3-Ureidopropionate => beta-Alanine. 3-Ureidopropionate + H2O <=> beta-Alanine + CO2 + Ammonia (R00905, EC 3.5.1.6). Catalysed by beta-ureidopropionase / N-carbamoyl-L-amino-acid hydrolase: EHLA_1846.
4. New starting compound: Thymine <=> (R)-5,6-Dihydrothymine. (R)-5,6-Dihydrothymine + NAD+ <=> Thymine + NADH + H+ (R11026, EC 1.3.1.1). Catalysed by dihydropyrimidine dehydrogenase (NAD+) subunit PreT: EHLA_1851; dihydropyrimidine dehydrogenase (NAD+) subunit PreA: EHLA_1850.
5. (R)-5,6-Dihydrothymine <=> (R)-3-Ureidoisobutyrate. (R)-5,6-Dihydrothymine + H2O <=> (R)-3-Ureidoisobutyrate (R03055, EC 3.5.2.2). Catalysed by dihydropyrimidinase: EHLA_1849.
6. (R)-3-Ureidoisobutyrate => (R)-3-Amino-2-methylpropanoate. (R)-3-Ureidoisobutyrate + H2O <=> (R)-3-Amino-2-methylpropanoate + CO2 + Ammonia (R04666, EC 3.5.1.6). Catalysed by beta-ureidopropionase / N-carbamoyl-L-amino-acid hydrolase: EHLA_1846.

Reaction sequence 2
1. L-Glutamine => Carbamoyl phosphate. 2 ATP + L-Glutamine + HCO3- + H2O <=> 2 ADP + Orthophosphate + L-Glutamate + Carbamoyl phosphate (R00575, EC 6.3.5.5). Catalysed by carbamoyl-phosphate synthase large subunit: EHLA_0780; carbamoyl-phosphate synthase small subunit: EHLA_0779.
2. Carbamoyl phosphate => N-Carbamoyl-L-aspartate. Carbamoyl phosphate + L-Aspartate <=> Orthophosphate + N-Carbamoyl-L-aspartate (R01397, EC 2.1.3.2). Catalysed by aspartate carbamoyltransferase catalytic subunit: EHLA_2260; aspartate carbamoyltransferase regulatory subunit: EHLA_2259.
3. N-Carbamoyl-L-aspartate <=> (S)-Dihydroorotate. (S)-Dihydroorotate + H2O <=> N-Carbamoyl-L-aspartate (R01993, EC 3.5.2.3). Catalysed by dihydroorotase: EHLA_2109.
4. (S)-Dihydroorotate <=> Orotate. (S)-Dihydroorotate + NAD+ <=> Orotate + H+ + NADH (R01869, EC 1.3.1.14). Catalysed by dihydroorotate dehydrogenase electron transfer subunit: EHLA_2116; dihydroorotate dehydrogenase (NAD+) catalytic subunit: EHLA_2115.
5. Orotate + 5-Phospho-alpha-D-ribose 1-diphosphate <=> Orotidine 5'-phosphate. Orotidine 5'-phosphate + Diphosphate <=> Orotate + 5-Phospho-alpha-D-ribose 1-diphosphate (R01870, EC 2.4.2.10). Catalysed by orotate phosphoribosyltransferase: EHLA_2114.
6. Orotidine 5'-phosphate => UMP. Orotidine 5'-phosphate <=> UMP + CO2 (R00965, EC 4.1.1.23). Catalysed by orotidine-5'-phosphate decarboxylase: EHLA_2108.

Reaction sequence 3 (genes listed for only part of it)
1. UMP <=> UDP. ATP + UMP <=> ADP + UDP (R00158, EC 2.7.4.22). Catalysed by uridylate kinase: EHLA_0931.
2. UDP <=> UTP. Reaction R00156. No gene is listed for this step.
3. UTP => CTP. ATP + UTP + Ammonia <=> ADP + Orthophosphate + CTP (R00571, EC 6.3.4.2). Catalysed by CTP synthase: EHLA_0686. Alternatively: ATP + UTP + L-Glutamine + H2O <=> ADP + Orthophosphate + CTP + L-Glutamate (R00573, EC 6.3.4.2). Catalysed by CTP synthase: EHLA_0686.
4. CTP <=> CDP. Reaction R00570. No gene is listed for this step.

Reaction sequence 4 (genes listed for only part of it)
1. UDP => dUDP. Reaction R02018. No gene is listed for this step.
2. dUDP <=> dUTP. Reaction R02331. No gene is listed for this step.
3. dUTP => dUMP. dUTP + H2O <=> dUMP + Diphosphate (R02100, EC 3.6.1.23). Catalysed by dUTP diphosphatase: EHLA_1530, EHLA_2767.
4. dUMP => dTMP. dUMP + 5,10-Methylenetetrahydrofolate <=> Dihydrofolate + dTMP (R02101, EC 2.1.1.45). Catalysed by thymidylate synthase: EHLA_0944.
5. dTMP => dTDP. ATP + dTMP <=> ADP + dTDP (R02094, EC 2.7.4.9). Catalysed by dTMP kinase: EHLA_0023.
6. dTDP <=> dTTP. Reaction R02093. No gene is listed for this step.

Further reactions
Uracil => UMP. UMP + Diphosphate <=> Uracil + 5-Phospho-alpha-D-ribose 1-diphosphate (R00966, EC 2.4.2.9). Catalysed by uracil phosphoribosyltransferase: EHLA_2856.
UMP => Uridine. UMP + H2O <=> Uridine + Orthophosphate (R00963, EC 3.1.3.5). Catalysed by 5'-nucleotidase: EHLA_1395.
dUMP => dUDP. ATP + dUMP <=> ADP + dUDP (R02098, EC 2.7.4.9). Catalysed by dTMP kinase: EHLA_0023.
dUMP => Deoxyuridine. dUMP + H2O <=> Deoxyuridine + Orthophosphate (R02102, EC 3.1.3.5). Catalysed by 5'-nucleotidase: EHLA_1395.
dTMP => Thymidine. dTMP + H2O <=> Thymidine + Orthophosphate (R01569, EC 3.1.3.5). Catalysed by 5'-nucleotidase: EHLA_1395.
dTTP => dTMP. dTTP + H2O <=> dTMP + Diphosphate (R11323, EC 3.6.1.9, 3.6.1.-). Catalysed by nucleoside triphosphate diphosphatase: EHLA_3129; nucleoside triphosphate pyrophosphatase: EHLA_0280.
UTP => UMP. UTP + H2O <=> UMP + Diphosphate (R00662, EC 3.6.1.9, 3.6.1.-). Catalysed by nucleoside triphosphate diphosphatase: EHLA_3129; nucleoside triphosphate pyrophosphatase: EHLA_0280.
UTP => dUTP. UTP + Formate <=> dUTP + CO2 + H2O (R11635, EC 1.1.98.6). Catalysed by ribonucleoside-triphosphate reductase (formate): EHLA_0042.
CTP => CMP. CTP + H2O <=> CMP + Diphosphate (R00515, EC 3.6.1.9, 3.6.1.-). Catalysed by nucleoside triphosphate diphosphatase: EHLA_3129; nucleoside triphosphate pyrophosphatase: EHLA_0280.
CMP => Cytidine. CMP + H2O <=> Cytidine + Orthophosphate (R00511, EC 3.1.3.5). Catalysed by 5'-nucleotidase: EHLA_1395.
CMP <=> CDP. ATP + CMP <=> ADP + CDP (R00512, EC 2.7.4.25). Catalysed by CMP/dCMP kinase: EHLA_1054, EHLA_1114.
dCMP => dUMP. dCMP + H2O <=> dUMP + Ammonia (R01663, EC 3.5.4.12). Catalysed by dCMP deaminase: EHLA_1038.
dCMP => Deoxycytidine. dCMP + H2O <=> Deoxycytidine + Orthophosphate (R01664, EC 3.1.3.5). Catalysed by 5'-nucleotidase: EHLA_1395.
dCMP <=> dCDP. ATP + dCMP <=> ADP + dCDP (R01665, EC 2.7.4.25). Catalysed by CMP/dCMP kinase: EHLA_1054, EHLA_1114.
CTP => dCTP. CTP + Formate <=> dCTP + CO2 + H2O (R11636, EC 1.1.98.6). Catalysed by ribonucleoside-triphosphate reductase (formate): EHLA_0042.

Compounds on the reference map, across all species
UDP; DNA; RNA; CMP; CTP; L-Glutamine; UTP; Urea; beta-Alanine; UMP; Uracil; CDP; 5-Phospho-alpha-D-ribose 1-diphosphate; Carbamoyl phosphate; Thymine; Thymidine; 3-Oxopropanoate; dCMP; Orotate; Uridine; (S)-Dihydroorotate; dTDP; dTMP; dUMP; Cytosine; Malonate; 5,6-Dihydrouracil; N-Carbamoyl-L-aspartate; dCTP; dTTP; dUTP; Cytidine; Deoxyuridine; 2-Deoxy-D-ribose 1-phosphate; dCDP; Barbiturate; Deoxycytidine; 3',5'-Cyclic CMP; 3-Hydroxypropanoate; Orotidine 5'-phosphate; Pseudouridine 5'-phosphate; (R)-3-Amino-2-methylpropanoate; dUDP; 3'-UMP; Carbamate; Pseudouridine; Methylmalonate; 2',3'-Cyclic CMP; 2',3'-Cyclic UMP; 5-Methylcytosine; 3-Ureidopropionate; 5-Hydroxymethyldeoxycytidylate; 5-Methylbarbiturate; 3'-CMP; P1,P4-Bis(5'-uridyl) tetraphosphate; 2'-Deoxy-5-hydroxymethylcytidine-5'-diphosphate; 2'-Deoxy-5-hydroxymethylcytidine-5'-triphosphate; 3-Oxo-3-ureidopropanoate; (Z)-3-Ureidoacrylate peracid; (Z)-3-Peroxyaminoacrylate; Aminoacrylate; Ureidoacrylate; 3-Oxo-3-ureidoisobutyrate; (R)-5,6-Dihydrothymine; (R)-3-Ureidoisobutyrate; 3',5'-Cyclic UMP

This pathway is Pyrimidine metabolism - Anaerobutyricum hallii.
KEGG pathway ehl00240
Class: Metabolism > Nucleotide metabolism

Modules complete in this genome
Pyrimidine degradation, uracil => beta-alanine, thymine => 3-aminoisobutanoate (M00046)
De novo pyrimidine biosynthesis, glutamine (+ PRPP) => UMP (M00051)

Related pathways
Pentose phosphate pathway; Arginine biosynthesis; Alanine, aspartate and glutamate metabolism; Valine, leucine and isoleucine degradation; beta-Alanine metabolism
